One subsystem of ecModel (Yeast-Species-GEMs, ec_Saccharomyces_eubayanus_GEM), a genome-scale metabolic model of Saccharomyces eubayanus: 3 reactions and 3 genes.

1. hydrogen peroxide reductase (thioredoxin) (arm)
   hydrogen peroxide + TRX1 -> pmet_r_0552  (peroxisome)
   Genes: (A0A0L8RJU6_SACEU and A0A0L8RF31_SACEU) or (A0A0L8REX4_SACEU and A0A0L8RF31_SACEU)

2. hydrogen peroxide reductase (thioredoxin) (No1)
   pmet_r_0552 [peroxisome] + 2.9026e-07 prot_A0A0L8RF31 [cytoplasm] + 2.9026e-07 prot_A0A0L8RJU6 [cytoplasm] -> 2 H2O [peroxisome] + TRX1 disulphide [peroxisome]
   Genes: A0A0L8RJU6_SACEU and A0A0L8RF31_SACEU

3. hydrogen peroxide reductase (thioredoxin) (No2)
   pmet_r_0552 [peroxisome] + 2.9026e-07 prot_A0A0L8RF31 [cytoplasm] + 2.9026e-07 prot_A0A0L8REX4 [cytoplasm] -> 2 H2O [peroxisome] + TRX1 disulphide [peroxisome]
   Genes: A0A0L8REX4_SACEU and A0A0L8RF31_SACEU

Subsystem: Sulfur relay system